phytochromobilin biosynthesis

Organism: Oryza barthii
Source: ObarthiiCyc enzyme list, placed on PMN pathways by enzyme name (computationally predicted pathway/genome database)

Steps:
1. protoheme + 3 dioxygen + 6 reduced ferredoxin [iron-sulfur] cluster + 8 H+ => biliverdin-IX-α + Fe2+ + carbon monoxide + 6 oxidized ferredoxin [iron-sulfur] cluster + 3 H2O (EC 1.14.15.20; RXN-17523)
   enzyme: heme oxygenase, encoded by OBART06G20320, OBART03G20330
2. biliverdin-IX-α + 2 reduced ferredoxin [iron-sulfur] cluster + 2 H+ => (3Z)-phytochromobilin + 2 oxidized ferredoxin [iron-sulfur] cluster (EC 1.3.7.4; 1.3.7.4-RXN)
   enzyme: phytochromobilin:ferredoxin oxidoreductase, encoded by OBART01G43890
3. (3Z)-phytochromobilin => (3E)-phytochromobilin (EC 5.2.1; RXN-13968)
   no enzyme is linked to this step in the database

Genes (3): OBART06G20320, OBART03G20330, OBART01G43890

Identifier: PWY-7170
Pathway class: Cofactor, Carrier, and Vitamin Biosynthesis
Linked pathways: protoheme -> heme b biosynthesis I (aerobic)
Evidence in the reference record: experimental
References: PMID 16428602

Summary (from the reference record of this pathway):
Phytochromes are photoreceptors that respond to red and far-red light in photosynthetic organisms. Phytochromes are dimeric proteins with each monomer covalently attached with a bilin chromophore [PMID 16387836, 20534495]. The plant bilin chromophore (3E)-phytochromobilin is synthesized from heme in the chloroplast. The assembly of phytochrome occurs in the cytoplasm. The committed step in phytochromobilin biosynthesis is catalyzed by heme oxygenase (HO). Although HOs with other regiospecificities were known from bacteria and insects, the Arabidopsis HOs were shown to only produce biliverdin (BV) IXalpha isomer from heme [PMID 19860740]. BV is subsequently reduced in plants to (3Z)- and (3E)-phytochromobilin [PMID 7744741]. It's not clear whether the isomerization of (3Z) to (3E)-phytochromobilin is enzyme catalyzed or spontaneous. Different BV reductases with unique double bond specificities found in different organisms divert BV to distinct end products, such as bilirubin in mammals, phycocyanobilin and phycoerythrobilin in cyanobacteria and red algae, and phytochromobilin in plants and green algae [PMID 11283349].
